Nitrogen metabolism in Psychrobacter pacificensis DSM 23406
Subsystem of EMBL GEMs Psychrobacter pacificensis DSM 23406, a genome-scale metabolic model of Psychrobacter pacificensis DSM 23406. It holds 5 reactions and 5 genes.
The model file names no subsystems; reactions are grouped by the subsystem or pathway that their identifiers have in BiGG, VMH, KEGG or MetaCyc, so a group may be only a fragment of its pathway.

reaction | equation | compartment | EC | gene rule | PMID
Allantoinase | Allantoin + H2O → Allantoate + H+ | cytosol | 3.5.2.5 | WP_093069017.1 | -
GLYCL 2 | CO2 + 5,10-Methylenetetrahydrofolate + Nicotinamide adenine dinucleotide - reduced + Ammonium → Glycine + Nicotinamide adenine dinucleotide + 5,6,7,8-Tetrahydrofolate | cytosol | 2.1.2.10 | WP_093068147.1 | -
NADH:flavorubredoxin oxidoreductase | H+ + Nicotinamide adenine dinucleotide - reduced + 2 Nitric oxide → H2O + Nitrous oxide + Nicotinamide adenine dinucleotide | cytosol | 1.7.1.14 | GYK50_RS07235 [WP_057759803_1] and WP_071002326.1 | -
Nitrite Reductase (Menaquinole-8, periplasm) | 3 Menaquinol 8 [cytosol] + 2 H+ [periplasm] + Nitrite [periplasm] → 3 Menaquinone 8 [cytosol] + 2 H2O [periplasm] + Ammonium [periplasm] | several | - | - | -
Ureidoglycolate hydrolase | 2 H+ + H2O + (-)-Ureidoglycolate → CO2 + Glyoxylate + 2 Ammonium | cytosol | 3.5.3.19 | WP_093069012.1 | -

Genes: WP_093069017.1, WP_093068147.1, GYK50_RS07235, WP_071002326.1, WP_093069012.1